Organism: Mus musculus (translated from human by orthology)
Evidence: text mining, prediction, high-throughput screens or automatic expansion of pathway diagrams; not curated as such by hand

Text-mined or predicted regulation:
- Tp53 (Cellular tumor antigen p53) induces transcription of [this gene product] [ExTRI, GEREDB; PMID 17350573, 17630965, 18510673, 19098008, 19449448, 24917821]
- Neurod1 (Neurogenic differentiation factor 1) induces transcription of [this gene product] [ExTRI; PMID 14726486, 15701640, 9343431]
- Ar (Androgen receptor) induces transcription of [this gene product] [ExTRI, GEREDB; PMID 15375188, 18703637]
- Ncoa2 (Nuclear receptor coactivator 2) induces transcription of [this gene product] [ExTRI; PMID 12970370, 19321449]
- Nr1h3 (Oxysterols receptor LXR-alpha) induces transcription of [this gene product] [ExTRI; PMID 19036902, 21356276]
- Sp1 induces transcription of [this gene product] [ExTRI; PMID 19049975, 23958347]
- Cebpb (CCAAT/enhancer-binding protein beta) induces transcription of [this gene product] [ExTRI; PMID 14576184]
- Cxxc1 (CXXC-type zinc finger protein 1) induces transcription of [this gene product] [ExTRI; PMID 24506071]
- Esr1 (Estrogen receptor) induces transcription of [this gene product] [ExTRI; PMID 21211522]
- Id1 (DNA-binding protein inhibitor ID-1) induces transcription of [this gene product] [ExTRI; PMID 8455616]
- Id2 (DNA-binding protein inhibitor ID-2) represses transcription of [this gene product] [GEREDB; PMID 8455616]
- Jdp2 (Jun dimerization protein 2) induces transcription of [this gene product] [ExTRI; PMID 19321449]
- Nr1h2 (Oxysterols receptor LXR-beta) induces transcription of [this gene product] [ExTRI; PMID 21356276]
- Nr4a3 (Nuclear receptor subfamily 4 group A member 3) induces transcription of [this gene product] [ExTRI; PMID 10875239]
- Pou4f1 (POU domain, class 4, transcription factor 1) induces transcription of [this gene product] [ExTRI; PMID 8989239]
- Smad1 (SMAD family member 1) induces transcription of [this gene product] [ExTRI; PMID 15695370]
- Spi1 (Transcription factor PU.1) induces transcription of [this gene product] [ExTRI; PMID 19049975]
- Tfcp2 (Alpha-globin transcription factor CP2) induces transcription of [this gene product] [ExTRI; PMID 24078059]
- Transcription factors without a cited paper, each regulates transcription of [this gene product]: Ctcf, E2f1, Egr1, Ets1, Foxa1, Gata3, Mitf [PAZAR, DoRothEA confidence D]

Target: Pomc
Identifier: P01193
Protein name: Pro-opiomelanocortin